# Fance
Organism: Mus musculus (translated from human by orthology)
Evidence: text mining, prediction, high-throughput screens or automatic expansion of pathway diagrams; not curated as such by hand
Identifier: B8JJD3

Text-mined or predicted regulation:
1. Transcription factors without a cited paper, each regulates transcription of Fance: Cebpa, E2f1, E2f4, Ets1, Foxa1, Stat1, Tfap2c, Vdr [PAZAR, DoRothEA confidence D]; Ctcf, Gata3 [ARACNe-GTEx, PAZAR, DoRothEA confidence D]; Egr1 [HOCOMOCO, PAZAR, DoRothEA confidence C]